XMP biosynthesis via de novo pathway in Halanaerobium praevalens DSM 2228

Class: Purine metabolism. Proteins placed by automatic annotation (unreviewed entries).

Sub-pathway: XMP from IMP
Step 1 of 1: IMP dehydrogenase (EC 1.1.1.205). Genes: guaB (Hprae_2019, E3DRS9)
  IMP + NAD(+) + H2O = XMP + NADH + H(+) [RHEA:11708]
